Organism: Palleronia pelagia. Proteins placed by automatic annotation (unreviewed entries).

Sub-pathway: (S)-tetrahydrodipicolinate from L-aspartate
Step 1 of 4: aspartate kinase (EC 2.7.2.4). Genes: SAMN04488011_104160 (A0A1H8GPE7)
  L-aspartate + ATP = 4-phospho-L-aspartate + ADP [RHEA:23776]
Step 2 of 4: aspartate-semialdehyde dehydrogenase (EC 1.2.1.11). Genes: asd (SAMN04488011_103349, A0A1H8FIC2)
  L-aspartate 4-semialdehyde + phosphate + NADP(+) = 4-phospho-L-aspartate + NADPH + H(+) [RHEA:24284]
Step 3 of 4: 4-hydroxy-tetrahydrodipicolinate synthase (EC 4.3.3.7). Genes: dapA (SAMN04488011_10347, A0A1H8EPA4)
  L-aspartate 4-semialdehyde + pyruvate = (2S,4S)-4-hydroxy-2,3,4,5-tetrahydrodipicolinate + H2O + H(+) [RHEA:34171]
Step 4 of 4: 4-hydroxy-tetrahydrodipicolinate reductase (EC 1.17.1.8). Genes: dapB (SAMN04488011_102238, A0A1H8D7D2)
  (S)-2,3,4,5-tetrahydrodipicolinate + NADP(+) + H2O = (2S,4S)-4-hydroxy-2,3,4,5-tetrahydrodipicolinate + NADPH + H(+) [RHEA:35331]
  (S)-2,3,4,5-tetrahydrodipicolinate + NAD(+) + H2O = (2S,4S)-4-hydroxy-2,3,4,5-tetrahydrodipicolinate + NADH + H(+) [RHEA:35323]

Sub-pathway: LL-2,6-diaminopimelate from (S)-tetrahydrodipicolinate (succinylase route)
Step 1 of 3: 2,3,4,5-tetrahydropyridine-2,6-dicarboxylate N-succinyltransferase (EC 2.3.1.117). Genes: dapD (SAMN04488011_103337, A0A1H8FH92)
  (S)-2,3,4,5-tetrahydrodipicolinate + succinyl-CoA + H2O = (S)-2-succinylamino-6-oxoheptanedioate + CoA [RHEA:17325]
Step 3 of 3: succinyl-diaminopimelate desuccinylase (EC 3.5.1.18). Genes: dapE (SAMN04488011_103333, A0A1H8FI84)
  N-succinyl-(2S,6S)-2,6-diaminopimelate + H2O = (2S,6S)-2,6-diaminopimelate + succinate [RHEA:22608]

Sub-pathway: DL-2,6-diaminopimelate from LL-2,6-diaminopimelate
Step 1 of 1: diaminopimelate epimerase (EC 5.1.1.7). Genes: dapF (SAMN04488011_103322, A0A1H8FFD3)
  (2S,6S)-2,6-diaminopimelate = meso-2,6-diaminopimelate [RHEA:15393]

Sub-pathway: L-lysine from DL-2,6-diaminopimelate
Step 1 of 1: diaminopimelate decarboxylase (EC 4.1.1.20). Genes: lysA (SAMN04488011_10682, A0A1H8J7J3)
  meso-2,6-diaminopimelate + H(+) = L-lysine + CO2 [RHEA:15101]

Pathway: L-lysine biosynthesis via DAP pathway (amino-acid biosynthesis) in Palleronia pelagia.
